Nitrate reduction (assimilation) in Methylococcus capsulatus str. Bath

Class: Nitrogen metabolism. Proteins placed by automatic annotation (unreviewed entries).

Other members. Genes: nirB (MCA0592, Q60B88)
